A KEGG organism pathway
Organism: Brevundimonas vitis (Prokaryotes > Bacteria > Alphaproteobacteria > Brevundimonas)
Projected from a reference pathway through KEGG orthologs, so not all of it need apply to this organism.

Reactions:
- Ammonia => L-Glutamine. ATP + L-Glutamate + Ammonia <=> ADP + Orthophosphate + L-Glutamine (R00253, EC 6.3.1.2). Catalysed by glutamine synthetase: glnA (JIP62_03735).
- L-Glutamate <=> Ammonia. L-Glutamate + NAD+ + H2O <=> 2-Oxoglutarate + Ammonia + NADH + H+ (R00243, EC 1.4.1.2). Catalysed by glutamate dehydrogenase: JIP62_08720.
- L-Glutamate <=> Ammonia. L-Glutamate + NADP+ + H2O <=> 2-Oxoglutarate + Ammonia + NADPH + H+ (R00248, EC 1.4.1.13). Catalysed by glutamate synthase (NADPH) large chain: gltB (JIP62_05120); glutamate synthase (NADPH) small chain: JIP62_05125.
- L-Glutamine => L-Glutamate. 2 L-Glutamate + NADP+ <=> L-Glutamine + 2-Oxoglutarate + NADPH + H+ (R00114, EC 1.4.1.13). Catalysed by glutamate synthase (NADPH) large chain: gltB; glutamate synthase (NADPH) small chain: JIP62_05125.
- CO2 => HCO3-. HCO3- + H+ <=> CO2 + H2O (R10092, EC 4.2.1.1). Catalysed by carbonic anhydrase: JIP62_00115, JIP62_03225.
- 2-Nitropropane => Nitrite. Ethylnitronate + Oxygen + Reduced FMN <=> Acetaldehyde + Nitrite + FMN + H2O (R00025, EC 1.13.12.16). Catalysed by nitronate monooxygenase: JIP62_02475.

This pathway is Nitrogen metabolism - Brevundimonas vitis.
KEGG pathway bvit00910
Class: Metabolism > Energy metabolism

The biological process of the nitrogen cycle is a complex interplay among different microorganisms catalyzing different reactions, where nitrogen is found in various oxidation states ranging from +5 in nitrate to -3 in ammonia. The core nitrogen cycle involves four reduction pathways and two oxidation pathways. Nitrogen fixation is the process of reducing atmospheric molecular nitrogen to ammonia, a biologically useful reduced form incorporated into amino acids and other vital compounds. The ability of fixing atmospheric nitrogen by the nitrogenase enzyme complex is present in restricted prokaryotes (diazotrophs). The other reduction pathways are assimilatory nitrate reduction and dissimilatory nitrate reduction both for conversion to ammonia, and denitrification. Denitrification is a respiration in which nitrate or nitrite is reduced as a terminal electron acceptor under low oxygen or anoxic conditions, producing gaseous nitrogen compounds (N2, NO and N2O) to the atmosphere. The two oxidation pathways are nitrification and anaerobic ammonium oxidation (anammox). Nitrification is the oxidation of ammonia (NH3) with oxygen into nitrite followed by the oxidation of nitrite into nitrate. The first step is performed by ammonia-oxidizing microorganisms (e.g., Nitrosomonas and Nitrosococcus) and the second step by nitrite-oxidizing microorganisms (e.g., Nitrobacter). Anammox is a biochemical process of oxidizing ammonium (NH4+) into dinitrogen gas (N2) using nitrite as an electron acceptor. It occurs in the anammoxosome, a membrane bound compartment inside the cytoplasm, of anammox bacteria (e.g., Planctomycetes).
